IMP biosynthesis via de novo pathway in Ostreococcus tauri

Class: Purine metabolism. Proteins placed by automatic annotation (unreviewed entries).

Sub-pathway: 5-amino-1-(5-phospho-D-ribosyl)imidazole-4-carboxylate from 5-amino-1-(5-phospho-D-ribosyl)imidazole (carboxylase route)
Step 1 of 1: phosphoribosylaminoimidazole carboxylase (EC 4.1.1.21). Genes: OT_ostta09g00792 (A0A090M3Z9)
  5-amino-1-(5-phospho-D-ribosyl)imidazole-4-carboxylate + H(+) = 5-amino-1-(5-phospho-beta-D-ribosyl)imidazole + CO2 [RHEA:10792]

Sub-pathway: 5-amino-1-(5-phospho-D-ribosyl)imidazole-4-carboxamide from 5-amino-1-(5-phospho-D-ribosyl)imidazole-4-carboxylate
Step 1 of 2: phosphoribosylaminoimidazolesuccinocarboxamide synthase (EC 6.3.2.6). Genes: OT_ostta14g00500 (A0A096PBL5)
  5-amino-1-(5-phospho-D-ribosyl)imidazole-4-carboxylate + L-aspartate + ATP = (2S)-2-[5-amino-1-(5-phospho-beta-D-ribosyl)imidazole-4-carboxamido]succinate + ADP + phosphate + 2 H(+) [RHEA:22628]
Step 2 of 2: adenylosuccinate lyase (EC 4.3.2.2). Genes: OT_ostta14g00930 (Q00WA3)
  (2S)-2-[5-amino-1-(5-phospho-beta-D-ribosyl)imidazole-4-carboxamido]succinate = 5-amino-1-(5-phospho-beta-D-ribosyl)imidazole-4-carboxamide + fumarate [RHEA:23920]
  N(6)-(1,2-dicarboxyethyl)-AMP = fumarate + AMP [RHEA:16853]

Sub-pathway: IMP from 5-formamido-1-(5-phospho-D-ribosyl)imidazole-4-carboxamide
Step 1 of 1: IMP cyclohydrolase (EC 3.5.4.10); phosphoribosylaminoimidazolecarboxamide formyltransferase (EC 2.1.2.3). Genes: OT_ostta01g06390 (Q01FF5)
  IMP + H2O = 5-formamido-1-(5-phospho-D-ribosyl)imidazole-4-carboxamide [RHEA:18445]
  (6R)-10-formyltetrahydrofolate + 5-amino-1-(5-phospho-beta-D-ribosyl)imidazole-4-carboxamide = 5-formamido-1-(5-phospho-D-ribosyl)imidazole-4-carboxamide + (6S)-5,6,7,8-tetrahydrofolate [RHEA:22192]

Sub-pathway: N(1)-(5-phospho-D-ribosyl)glycinamide from 5-phospho-alpha-D-ribose 1-diphosphate
Step 1 of 2: amidophosphoribosyltransferase (EC 2.4.2.14). Genes: OT_ostta12g00200 (A0A090MAL1)
  5-phospho-beta-D-ribosylamine + L-glutamate + diphosphate = 5-phospho-alpha-D-ribose 1-diphosphate + L-glutamine + H2O [RHEA:14905]
Step 2 of 2: phosphoribosylamine--glycine ligase (EC 6.3.4.13). Genes: OT_ostta12g01290 (A0A090M6L8)
  5-phospho-beta-D-ribosylamine + glycine + ATP = N(1)-(5-phospho-beta-D-ribosyl)glycinamide + ADP + phosphate + H(+) [RHEA:17453]

Not placed at a step:
Other members. Genes: OT_ostta06g03820 (A0A090M2Q2), OT_ostta13g01700 (A0A096P7E8)
